A KEGG organism pathway
Organism: Corynebacterium minutissimum (Prokaryotes > Bacteria > Actinomycetota > Corynebacterium)
Derived from the reference map by orthology, which does not show that the pathway is active here.

[Genes]
* NCTC10288_00135: 16S ribosomal RNA [K01977]
* NCTC10288_00432: 16S ribosomal RNA [K01977]
* NCTC10288_01173: 16S ribosomal RNA [K01977]
* NCTC10288_01788: 16S ribosomal RNA [K01977]
* NCTC10288_00136: 23S ribosomal RNA [K01980]
* NCTC10288_00433: 23S ribosomal RNA [K01980]
* NCTC10288_01174: 23S ribosomal RNA [K01980]
* NCTC10288_01787: 23S ribosomal RNA [K01980]
* NCTC10288_00137: 5S ribosomal RNA [K01985]
* NCTC10288_00434: 5S ribosomal RNA [K01985]
* NCTC10288_01175: 5S ribosomal RNA [K01985]
* NCTC10288_01786: 5S ribosomal RNA [K01985]
* rpsA (NCTC10288_01138): 30S ribosomal protein S1 [K02945]
* rpsB (NCTC10288_00919): 30S ribosomal protein S2 [K02967]
* rpsC (NCTC10288_02137): 30S ribosomal protein S3 [K02982]
* rpsD (NCTC10288_02106): 30S ribosomal protein S4 [K02986]
* rpsE (NCTC10288_02120): 30S ribosomal protein S5 [K02988]
* rpsF (NCTC10288_00121): 30S ribosomal protein S6 [K02990]
* rpsG (NCTC10288_02155): 30S ribosomal protein S7 [K02992]
* rpsH (NCTC10288_02123): 30S ribosomal protein S8 [K02994]
* rpsI (NCTC10288_02093): 30S ribosomal protein S9 [K02996]
* rpsJ (NCTC10288_02144): 30S ribosomal protein S10 [K02946]
* rpsK (NCTC10288_02107): 30S ribosomal protein S11 [K02948]
* rpsL (NCTC10288_02156): 30S ribosomal protein S12 [K02950]
* rpsM (NCTC10288_02108): 30S ribosomal protein S13 [K02952]
* rpsN (NCTC10288_01709): 30S ribosomal protein S14 [K02954]
* rpsO (NCTC10288_00958): 30S ribosomal protein S15 [K02956]
* rpsP (NCTC10288_00894): 30S ribosomal protein S16 [K02959]
* rpsQ (NCTC10288_02134): 30S ribosomal protein S17 [K02961]
* rpsR (NCTC10288_01710): 30S ribosomal protein S18 [K02963]
* rpsS (NCTC10288_02139): 30S ribosomal protein S19 [K02965]
* rpsT (NCTC10288_00594): 30S ribosomal protein S20 [K02968]
* rplA (NCTC10288_02174): 50S ribosomal protein L1 [K02863]
* rplB (NCTC10288_02140): 50S ribosomal protein L2 [K02886]
* rplC (NCTC10288_02143): 50S ribosomal protein L3 [K02906]
* rplD (NCTC10288_02142): 50S ribosomal protein L4 [K02926]
* rplE (NCTC10288_02127): 50S ribosomal protein L5 [K02931]
* rplF (NCTC10288_02122): 50S ribosomal protein L6 [K02933]
* rplI (NCTC10288_00123): 50S ribosomal protein L9 [K02939]
* rplJ (NCTC10288_02168): 50S ribosomal protein L10 [K02864]
* rplK (NCTC10288_02175): 50S ribosomal protein L11 [K02867]
* rplL (NCTC10288_02167): 50S ribosomal protein L7/L12 [K02935]
* rplM (NCTC10288_02094): 50S ribosomal protein L13 [K02871]
* rplN (NCTC10288_02129): 50S ribosomal protein L14 [K02874]
* rplO (NCTC10288_02118): 50S ribosomal protein L15 [K02876]
* rplP (NCTC10288_02136): 50S ribosomal protein L16 [K02878]
* rplQ (NCTC10288_02104): 50S ribosomal protein L17 [K02879]
* rplR (NCTC10288_02121): 50S ribosomal protein L18 [K02881]
* rplS (NCTC10288_00909): 50S ribosomal protein L19 [K02884]
* rplT (NCTC10288_01153): 50S ribosomal protein L20 [K02887]
* rplU (NCTC10288_00572): 50S ribosomal protein L21 [K02888]
* rplV (NCTC10288_02138): 50S ribosomal protein L22 [K02890]
* rplW (NCTC10288_02141): 50S ribosomal protein L23 [K02892]
* rplX (NCTC10288_02128): 50S ribosomal protein L24 [K02895]
* rplY (NCTC10288_01647): 50S ribosomal protein L25 [K02897]
* rpmA (NCTC10288_00573): 50S ribosomal protein L27 [K02899]
* rpmB (NCTC10288_01707): 50S ribosomal protein L28 [K02902]
* rpmC (NCTC10288_02135): 50S ribosomal protein L29 [K02904]
* rpmD (NCTC10288_02119): 50S ribosomal protein L30 [K02907]
* rpmE2 (NCTC10288_01706): 50S ribosomal protein L31 [K02909]
* rpmF (NCTC10288_01705): 50S ribosomal protein L32 [K02911]
* rpmG2 (NCTC10288_01708): 50S ribosomal protein L33 [K02913]
* rpmH (NCTC10288_00002): 50S ribosomal protein L34 [K02914]
* rpmI (NCTC10288_01152): 50S ribosomal protein L35 [K02916]
* rpmJ (NCTC10288_00452): 50S ribosomal protein L36 [K02919]

This pathway is Ribosome - Corynebacterium minutissimum.
KEGG pathway cmin03010
Class: Genetic Information Processing > Translation
